One subsystem of EMBL GEMs Niameybacter massiliensis Mt14, a genome-scale metabolic model of Niameybacter massiliensis Mt14: 4 reactions and 2 genes.
The model file names no subsystems; reactions are grouped by the subsystem or pathway that their identifiers have in BiGG, VMH, KEGG or MetaCyc, so a group may be only a fragment of its pathway.

1. FMNH2 dependent monooxygenase
   Reduced FMN + O2 + Taurine => Aminoacetaldehyde + FMN + H+ + H2O + Sulfite  (cytosol)

2. Sulfite reductase (ferredoxin dependent)
   8 H+ + Sulfite + 3 Ferredoxin (reduced form 4:2) => 3 H2O + Hydrogen sulfide + 3 Ferredoxin (oxidized form 4:2)  (cytosol)
   Genes: WP_053984744.1 and WP_082238779.1

3. Thiosulfate Reductase, EC 2.8.1.3
   2 Reduced glutathione + Thiosulfate <=> Oxidized glutathione + Hydrogen sulfide + Sulfite  (cytosol)

4. Sulfite reductase (NADPH2), EC 1.8.1.2
   5 H+ + 3 NADPH + Sulfite => 3 H2O + Hydrogen sulfide + 3 NADP+  (cytosol)
   Genes: WP_053984744.1 and WP_082238779.1

Subsystem: Sulfur metabolism